Phenylalanine metabolism in unclassified Lachnospiraceae (metagenomic species pangenome msp_0448)
Subsystem of Gut microbiome atlas model msp_0448, a genome-scale metabolic model of unclassified Lachnospiraceae (metagenomic species pangenome msp_0448). It holds 14 reactions.
The model file names no subsystems; reactions are grouped by the subsystem or pathway that their identifiers have in BiGG, VMH, KEGG or MetaCyc, so a group may be only a fragment of its pathway.

- NAD + CoA + Acetaldehyde => NADH + Acetyl-CoA + H+ in the cytosol. acetaldehyde:NAD+ oxidoreductase (CoA-acetylating) (EC 1.2.1.10), no gene assigned.
- 2-Oxoglutarate + L-Phenylalanine <=> L-Glutamate + Phenylpyruvate in the cytosol. L-Phenylalanine:2-oxoglutarate aminotransferase (EC 2.6.1.1, 2.6.1.1, 2.6.1.9, 2.6.1.5, 2.6.1.57, 2.6.1.58, 2.6.1.9), no gene assigned.
- O2 + Phenylpyruvate => CO2 + 2-Hydroxyphenylacetate in the cytosol. Phenylpyruvate:oxygen oxidoreductase (hydroxylating,decarboxylating) (EC 1.13.11.27), no gene assigned.
- Pyruvate + Acetaldehyde <=> 4-Hydroxy-2-oxovalerate in the cytosol. 4-hydroxy-2-oxopentanoate pyruvate-lyase (EC 4.1.3.39), no gene assigned.
- CoA + 3-Oxoadipyl-CoA => Acetyl-CoA + Succinyl-CoA in the cytosol. Succinyl-CoA:acetyl-CoA C-acyltransferase (EC 2.3.1.16, 2.3.1.174), no gene assigned.
- NADH + H+ + (E)-Cinnamate => NAD + Phenylpropanoate in the cytosol. Phenylpropanoate:NAD+ delta2-oxidoreductase (EC 1.3.1.31), no gene assigned.
- NADH + O2 + H+ + Phenylpropanoate => NAD + cis-3-(3-carboxyethyl)-3,5-cyclohexadiene-1,2-diol in the cytosol. 3-phenylpropanoate,NADH:oxygen oxidoreductase (2,3-hydroxylating) (EC 1.14.12.19, 1.14.12.-), no gene assigned.
- NAD + CoA + Benzoylformate => NADH + CO2 + Benzoyl-CoA in the cytosol. Phenylglyoxylate:NAD+ oxidoreductase (EC 1.2.1.58), no gene assigned.
- H2O + H+ + 2-Phenylacetamide <=> NH3 + PACT in the cytosol. 2-phenylacetamide amidohydrolase (EC 3.5.1.4), no gene assigned.
- ATP + CoA + PACT => PPi + AMP + Phenylacetyl-CoA in the cytosol. Phenylacetate:CoA ligase (EC 6.2.1.30), no gene assigned.
- NADH + H+ + alpha-Tolualdehyde => NAD + 2-phenylethanol in the cytosol. Phenylethylalcohol:NAD+ oxidoreductase (EC 1.1.1.90), no gene assigned.
- NADH + O2 + H+ + (E)-Cinnamate => NAD + cis-3-(3-Carboxyethenyl)-3,5-cyclohexadiene-1,2-diol in the cytosol. trans-Cinnamate,NADH:oxygen oxidoreductase (2,3-hydroxylating) (EC 1.14.12.19, 1.14.12.-), no gene assigned.
- NADH + H+ + 3-Oxoadipyl-CoA => NAD + (3S)-3-Hydroxyadipyl-CoA in the cytosol. (S)-3-hydroxyacyl-CoA:NAD+ oxidoreductase (EC 1.1.1.35), no gene assigned.
- H2O + 5-Carboxy-2-pentenoyl-CoA => (3S)-3-Hydroxyadipyl-CoA in the cytosol. (3S)-3-hydroxyacyl-CoA hydro-lyase (EC 4.2.1.17), no gene assigned.